FoF1-type ATP synthase in Morococcus cerebrosus CIP 81.93

Genome GCF_022749515.1 (Betaproteobacteria); 9 of 12 orthologous groups present.

- AtpA, FoF1-type ATP synthase, alpha subunit (COG0056; EC 7.1.2.2): MON37_RS09395 (WP_039409556.1, 515 aa)
  ATP + H2O + 4 H(+)(in) = ADP + phosphate + 5 H(+)(out)
- AtpD, FoF1-type ATP synthase, beta subunit (COG0055; EC 7.1.2.2): MON37_RS09385 (WP_003760432.1, 465 aa)
  ATP + H2O + 4 H(+)(in) = ADP + phosphate + 5 H(+)(out)
- AtpG, FoF1-type ATP synthase, gamma subunit (COG0224; EC 7.1.2.2): MON37_RS09390 (WP_003760435.1, 291 aa)
  ATP + H2O + 4 H(+)(in) = ADP + phosphate + 5 H(+)(out)
- AtpH, FoF1-type ATP synthase, delta subunit (COG0712; EC 7.1.2.2): MON37_RS09400 (WP_039409554.1, 177 aa)
  ATP + H2O + 4 H(+)(in) = ADP + phosphate + 5 H(+)(out)
- AtpC, FoF1-type ATP synthase, epsilon subunit (COG0355; EC 7.1.2.2): MON37_RS09380 (WP_039409558.1, 141 aa)
  ATP + H2O + 4 H(+)(in) = ADP + phosphate + 5 H(+)(out)
- AtpB, FoF1-type ATP synthase, membrane subunit a (COG0356; EC 7.1.2.2): MON37_RS09415 (WP_003768887.1, 288 aa)
  ATP + H2O + 4 H(+)(in) = ADP + phosphate + 5 H(+)(out)
- AtpF, FoF1-type ATP synthase, membrane subunit b or b' (COG0711; EC 7.1.2.2): MON37_RS09405 (WP_003760441.1, 156 aa)
  ATP + H2O + 4 H(+)(in) = ADP + phosphate + 5 H(+)(out)
- AtpE, FoF1-type ATP synthase, membrane subunit c/Archaeal/vacuolar-type H+-ATPase, subunit K (COG0636; EC 7.1.2.2): MON37_RS09410 (WP_003760443.1, 77 aa)
  ATP + H2O + 4 H(+)(in) = ADP + phosphate + 5 H(+)(out)
- AtpI, FoF1-type ATP synthase accessory protein AtpI (COG3312; EC 7.1.2.2): MON37_RS09420 (WP_039409551.1, 117 aa)
  ATP + H2O + 4 H(+)(in) = ADP + phosphate + 5 H(+)(out)
Not found in this genome: AtpZ (COG5336), Atp1 (COG5756), AtpR (COG5757)
